Phospholipid metabolism in [Bacillus] selenitireducens MLS10

Class: Lipid metabolism. Proteins placed by automatic annotation (unreviewed entries).

Member: acyl phosphate:glycerol-3-phosphate acyltransferase (EC 2.3.1.275). Genes: plsY (Bsel_2143, D6XVA9)
  an acyl phosphate + sn-glycerol 3-phosphate = a 1-acyl-sn-glycero-3-phosphate + phosphate [RHEA:34075]
Member: phosphate acyltransferase (EC 2.3.1.274). Genes: plsX (Bsel_1708, D6XTT0)
  a fatty acyl-[ACP] + phosphate = an acyl phosphate + holo-[ACP] [RHEA:42292]
